# Perrault Syndrome 3

Organism: Mus musculus
Source: Rat Genome Database disease ontology annotations
Evidence codes: ISO sequence orthology

Genes annotated directly (1):
- Clpp (caseinolytic mitochondrial matrix peptidase proteolytic subunit): ISO from OMIM; ISO from ClinVar PMID:23541340

Identifier: DOID:9002757
Synonyms: AUTOSOMAL RECESSIVE HEARING IMPAIRMENT WITH NORMAL MENSTRUAL CYCLES; DEAFNESS, AUTOSOMAL RECESSIVE 81; DFNB81; PRLTS3
Parent terms: is a Perrault syndrome
